Organism: Carnobacterium alterfunditum. Proteins placed by automatic annotation (unreviewed entries).

Member: fructose-bisphosphatase (EC 3.1.3.11). Genes: fbp (SAMN05878443_0777, A0A1N6FR55)
  beta-D-fructose 1,6-bisphosphate + H2O = beta-D-fructose 6-phosphate + phosphate [RHEA:11064]
Member: glucose-6-phosphate isomerase (EC 5.3.1.9). Genes: pgi (SAMN05878443_0909, A0A1N6FZ49)
  alpha-D-glucose 6-phosphate = beta-D-fructose 6-phosphate [RHEA:11816]
Member: triose-phosphate isomerase (EC 5.3.1.1). Genes: tpiA (SAMN05878443_0767, A0A1N6FQP9)
  D-glyceraldehyde 3-phosphate = dihydroxyacetone phosphate [RHEA:18585]
Member: phosphoenolpyruvate carboxykinase (ATP) (EC 4.1.1.49). Genes: SAMN05878443_1723 (A0A1N6HAB2)
  oxaloacetate + ATP = phosphoenolpyruvate + ADP + CO2 [RHEA:18617]

Pathway: gluconeogenesis (carbohydrate biosynthesis) in Carnobacterium alterfunditum.
